Organism: Calamus simplicifolius
Source: MapMan bin assignment (PLAZA 5.0)

Genes assigned to this bin (6):
CALSI_Maker00047741, CALSI_Maker00027842, CALSI_Maker00014178, CALSI_Maker00045029, CALSI_Maker00017690, CALSI_Maker00029492

MapMan bin: Multi-process regulation > RAM (Regulation of Ace2 and Morphogenesis) signalling > protein kinase component (NDR)
Identifier: 27.12.1
Parent bin: Multi-process regulation > RAM (Regulation of Ace2 and Morphogenesis) signalling
